Valine, leucine, and isoleucine metabolism in Streptococcus downei F0415
Subsystem of AGORA2 Streptococcus downei F0415, a genome-scale metabolic model of Streptococcus downei F0415, version 2.01. It holds 21 reactions and 13 genes.

- (R)-2,3-Dihydroxy-3-methylpentanoate + NADP+ <=> (R)-3-Hydroxy-3-methyl-2-oxopentanoate + H+ + NADPH in the cytosol. (R)-2,3-Dihydroxy-3-methylpentanoate:NADP+ oxidoreductase (EC 1.1.1.86), encoded by Streptococcus_downei_F0415__.RAST.CDS.324.
- (S)-2-Aceto-2-hydroxybutanoate <=> (R)-3-Hydroxy-3-methyl-2-oxopentanoate in the cytosol. (S)-2-Aceto-2-hydroxybutanoate isomerase (EC 1.1.1.86, 5.4.99.3), encoded by Streptococcus_downei_F0415__.RAST.CDS.324.
- 2 isobutyryl-CoA(4-) + O2 => 2 2-Methylprop-2-enoyl-CoA + 2 H2O in the cytosol. acyl-CoA dehydrogenase (Isobutiryl-CoA) (EC 1.3.8.1), encoded by Streptococcus_downei_F0415__.RAST.CDS.821.
- (R)-2,3-Dihydroxy-3-methylbutanoate => 3-methyl-2-oxobutanoate + H2O in the cytosol. dihydroxy-acid dehydratase (2,3-dihydroxy-3-methylbutanoate) (EC 4.2.1.9), encoded by Streptococcus_downei_F0415__.RAST.CDS.1822.
- 3-Carboxy-3-hydroxy-4-methylpentanoate + CoA + H+ <=> 3-methyl-2-oxobutanoate + Acetyl-CoA + H2O in the cytosol. 3-methyl-2-oxobutanoate synthase (EC 2.3.3.13, 4.1.3.12), encoded by Streptococcus_downei_F0415__.RAST.CDS.1571.
- 2-Oxoglutarate + L-valine <=> 3-methyl-2-oxobutanoate + L-glutamate in the cytosol. Valine Transaminase (EC 2.6.1.42, 2.6.1.6), encoded by Streptococcus_downei_F0415__.RAST.CDS.1759.
- 2-Oxoglutarate + L-isoleucine <=> 3-methyl-2-oxopentanoate + L-glutamate in the cytosol. Isoleucine Transaminase (EC 2.6.1.42), encoded by Streptococcus_downei_F0415__.RAST.CDS.1759.
- 3-methyl-2-oxopentanoate + CoA + NAD+ => 2-methylbutanoyl-CoA(4-) + CO2 + NADH in the cytosol. 2-oxoisovalerate dehydrogenase (acylating; 3-methyl-2-oxopentanoate) (EC 1.2.1.25), no gene assigned.
- 2 2-methylbutanoyl-CoA(4-) + O2 => 2 2-methylcrotonoyl-CoA(4-) + 2 H2O in the cytosol. (S)-2-methylbutanoyl-CoA:oxygen 2,3-oxidoreductase (EC 1.3.8.1), encoded by Streptococcus_downei_F0415__.RAST.CDS.821.
- 2-Oxoglutarate + L-leucine <=> 4-methyl-2-oxopentanoate + L-glutamate in the cytosol. Leucine Transaminase (EC 2.6.1.42, 2.6.1.6, 2.6.1.67), encoded by Streptococcus_downei_F0415__.RAST.CDS.1759.
- 4-methyl-2-oxopentanoate + CoA + NAD+ <=> CO2 + Isovaleryl-CoA + NADH in the cytosol. 2-oxoisovalerate dehydrogenase (acylating; 4-methyl-2-oxopentaoate) (EC 1.2.1.25), no gene assigned.
- (R)-2,3-Dihydroxy-3-methylpentanoate => 3-methyl-2-oxopentanoate + H2O in the cytosol. Dihydroxy-acid dehydratase (2,3-dihydroxy-3-methylpentanoate) (EC 4.2.1.9), encoded by Streptococcus_downei_F0415__.RAST.CDS.1822.
- 3-Carboxy-2-hydroxy-4-methylpentanoate + NAD+ <=> 3-Carboxy-4-methyl-2-oxopentanoate + H+ + NADH in the cytosol. 3-isopropylmalate dehydrogenase (EC 1.1.1.85), encoded by Streptococcus_downei_F0415__.RAST.CDS.1570.
- 3-Carboxy-2-hydroxy-4-methylpentanoate <=> 2-Isopropylmaleate + H2O in the cytosol. 3-isopropylmalate dehydratase (EC 4.2.1.33), encoded by Streptococcus_downei_F0415__.RAST.CDS.1567 or (Streptococcus_downei_F0415__.RAST.CDS.1415 or Streptococcus_downei_F0415__.RAST.CDS.1416 or Streptococcus_downei_F0415__.RAST.CDS.1568) or ((Streptococcus_downei_F0415__.RAST.CDS.1415 or Streptococcus_downei_F0415__.RAST.CDS.1416 or Streptococcus_downei_F0415__.RAST.CDS.1568) and Streptococcus_downei_F0415__.RAST.CDS.1567).
- 2-Isopropylmaleate + H2O <=> 3-Carboxy-3-hydroxy-4-methylpentanoate in the cytosol. 2-isopropylmalate hydratase (EC 4.2.1.33), encoded by Streptococcus_downei_F0415__.RAST.CDS.1567 or (Streptococcus_downei_F0415__.RAST.CDS.1415 or Streptococcus_downei_F0415__.RAST.CDS.1416 or Streptococcus_downei_F0415__.RAST.CDS.1568) or (Streptococcus_downei_F0415__.RAST.CDS.1567 and (Streptococcus_downei_F0415__.RAST.CDS.1568 or Streptococcus_downei_F0415__.RAST.CDS.1416 or Streptococcus_downei_F0415__.RAST.CDS.1415)).
- (R)-2,3-Dihydroxy-3-methylbutanoate + NADP+ <=> (S)-2-Acetolactate + H+ + NADPH in the cytosol. ketol-acid reductoisomerase (2,3-dihydroxy-3-methylbutanoate) (EC 1.1.1.86), encoded by Streptococcus_downei_F0415__.RAST.CDS.324.
- (S)-2-Acetolactate + Thiamine diphosphate <=> Hydroxy ethyl Thiamin diphosphate + Pyruvate in the cytosol. 2-Acetolactate pyruvate-lyase (carboxylating) (EC 2.2.1.6), encoded by (Streptococcus_downei_F0415__.RAST.CDS.322 and Streptococcus_downei_F0415__.RAST.CDS.323) or Streptococcus_downei_F0415__.RAST.CDS.1697.
- 2-Oxobutanoate + Hydroxy ethyl Thiamin diphosphate <=> (S)-2-Aceto-2-hydroxybutanoate + Thiamine diphosphate in the cytosol. (S)-2-Aceto-2-hydroxybutanoate pyruvate-lyase (carboxylating) (EC 2.2.1.6), encoded by Streptococcus_downei_F0415__.RAST.CDS.323 and Streptococcus_downei_F0415__.RAST.CDS.322.
- H+ + Pyruvate + Thiamine diphosphate => CO2 + Hydroxy ethyl Thiamin diphosphate in the cytosol. pyruvatethiamin diphosphate acetaldehydetransferase (EC 2.2.1.6), encoded by (Streptococcus_downei_F0415__.RAST.CDS.323 and Streptococcus_downei_F0415__.RAST.CDS.322) or Streptococcus_downei_F0415__.RAST.CDS.1697.
- (S)-2-Acetolactate <=> 2-Oxo-3-hydroxyisovalerate in the cytosol. (S)-2-Acetolactate isomerase (EC 5.4.99.3, 1.1.1.86), encoded by Streptococcus_downei_F0415__.RAST.CDS.324.
- (R)-2,3-Dihydroxy-3-methylbutanoate + NADP+ <=> 2-Oxo-3-hydroxyisovalerate + H+ + NADPH in the cytosol. ketol-acid reductoisomerase (2,3-dihydroxy-3-methylbutanoate) (EC 1.1.1.86), encoded by Streptococcus_downei_F0415__.RAST.CDS.324.

Genes: Streptococcus_downei_F0415__.RAST.CDS.324, Streptococcus_downei_F0415__.RAST.CDS.1571, Streptococcus_downei_F0415__.RAST.CDS.323, Streptococcus_downei_F0415__.RAST.CDS.322, Streptococcus_downei_F0415__.RAST.CDS.1697, Streptococcus_downei_F0415__.RAST.CDS.821, Streptococcus_downei_F0415__.RAST.CDS.1822, Streptococcus_downei_F0415__.RAST.CDS.1759, Streptococcus_downei_F0415__.RAST.CDS.1570, Streptococcus_downei_F0415__.RAST.CDS.1567, Streptococcus_downei_F0415__.RAST.CDS.1415, Streptococcus_downei_F0415__.RAST.CDS.1416, Streptococcus_downei_F0415__.RAST.CDS.1568